Ligand: TFF3
Organism: Bos taurus
Protein name: Trefoil factor 3

Receptors in cell-cell communication lists:
1. ACKR3: listed by ConnectomeDB2025; inferred from the human pair; PMID 26780310
2. CXCR4 (C-X-C chemokine receptor type 4): listed by ConnectomeDB2025; inferred from the human pair; PMID 26780310
3. LINGO2: listed by ConnectomeDB2025; inferred from the human pair; PMID 31562318